Glycolysis in Chlamydia trachomatis

Class: Carbohydrate degradation. Proteins placed by automatic annotation (unreviewed entries).

Sub-pathway: pyruvate from D-glyceraldehyde 3-phosphate
Step 5 of 5: pyruvate kinase (EC 2.7.1.40). Genes: pykF (C7SWN0)
  pyruvate + ATP = phosphoenolpyruvate + ADP + H(+) [RHEA:18157]
